Organism: Helianthus annuus
Source: MapMan bin assignment (PLAZA 5.0)

Genes assigned to this bin (8):
HanXRQChr06g0169981, HanXRQChr08g0209131, HanXRQChr08g0220991, HanXRQChr10g0301051, HanXRQChr12g0369551, HanXRQChr13g0426601, HanXRQChr15g0464011, HanXRQChr15g0488511

MapMan bin: Lipid metabolism > glycerolipid biosynthesis > phosphatidate > endoplasmic reticulum phosphatidate biosynthesis > glycerol-3-phosphate acyltransferase (GPAT4-8)
Identifier: 5.2.1.2.2
Parent bin: Lipid metabolism > glycerolipid biosynthesis > phosphatidate > endoplasmic reticulum phosphatidate biosynthesis
